Pathway: Biosynthesis of various plant secondary metabolites - Corynebacterium heidelbergense
KEGG pathway chei00999
Organism: Corynebacterium heidelbergense (Prokaryotes > Bacteria > Actinomycetota > Corynebacterium)
The steps and any description are KEGG's general ones. This genome's genes are matched to them by orthology.
Class: Metabolism > Biosynthesis of other secondary metabolites

## Reactions
- L-Methionine => S-Adenosyl-L-methionine. Orthophosphate + Diphosphate + S-Adenosyl-L-methionine <=> ATP + L-Methionine + H2O (R00177, EC 2.5.1.6). Catalysed by S-adenosylmethionine synthetase: metK (CHEID_05265).
- cis-beta-D-Glucosyl-2-hydroxycinnamate => cis-2-Hydroxycinnamate. cis-beta-D-Glucosyl-2-hydroxycinnamate + H2O <=> cis-2-Hydroxycinnamate + D-Glucose (R04998, EC 3.2.1.21). Catalysed by beta-glucosidase: bglA (CHEID_09310).
